A KEGG organism pathway
Organism: Aminobacterium colombiense (Prokaryotes > Bacteria > Synergistota > Aminobacterium)
Genes are placed on KEGG's reference pathway by orthology. The organism may not use every step.

[Reaction sequence 1]
1) D-Fructose 6-phosphate => D-Glucosamine 6-phosphate. L-Glutamine + D-Fructose 6-phosphate <=> L-Glutamate + D-Glucosamine 6-phosphate (R00768, EC 2.6.1.16). Catalysed by glutamine---fructose-6-phosphate transaminase (isomerizing): Amico_0741.
2) D-Glucosamine 6-phosphate <=> alpha-D-Glucosamine 1-phosphate. alpha-D-Glucosamine 1-phosphate <=> D-Glucosamine 6-phosphate (R02060, EC 5.4.2.10). Catalysed by phosphoglucosamine mutase: Amico_0739.
3) alpha-D-Glucosamine 1-phosphate => N-Acetyl-alpha-D-glucosamine 1-phosphate. Acetyl-CoA + alpha-D-Glucosamine 1-phosphate <=> CoA + N-Acetyl-alpha-D-glucosamine 1-phosphate (R05332, EC 2.3.1.157). Catalysed by bifunctional UDP-N-acetylglucosamine pyrophosphorylase / glucosamine-1-phosphate N-acetyltransferase: Amico_0745.
4) N-Acetyl-alpha-D-glucosamine 1-phosphate => UDP-N-acetyl-alpha-D-glucosamine. UTP + N-Acetyl-alpha-D-glucosamine 1-phosphate <=> Diphosphate + UDP-N-acetyl-alpha-D-glucosamine (R00416, EC 2.7.7.23). Catalysed by bifunctional UDP-N-acetylglucosamine pyrophosphorylase / glucosamine-1-phosphate N-acetyltransferase: Amico_0745.
5) UDP-N-acetyl-alpha-D-glucosamine => UDP-N-acetyl-3-(1-carboxyvinyl)-D-glucosamine. Phosphoenolpyruvate + UDP-N-acetyl-alpha-D-glucosamine <=> UDP-N-acetyl-3-(1-carboxyvinyl)-D-glucosamine + Orthophosphate (R00660, EC 2.5.1.7). Catalysed by UDP-N-acetylglucosamine 1-carboxyvinyltransferase: Amico_0879.
6) UDP-N-acetyl-3-(1-carboxyvinyl)-D-glucosamine => UDP-N-acetylmuramate. UDP-N-acetylmuramate + NAD+ <=> UDP-N-acetyl-3-(1-carboxyvinyl)-D-glucosamine + NADH + H+ (R03191, EC 1.3.1.98). Catalysed by UDP-N-acetylmuramate dehydrogenase: Amico_0821. Alternatively: UDP-N-acetylmuramate + NADP+ <=> UDP-N-acetyl-3-(1-carboxyvinyl)-D-glucosamine + NADPH + H+ (R03192, EC 1.3.1.98). Catalysed by UDP-N-acetylmuramate dehydrogenase: Amico_0821.

[Reaction sequence 2]
1) alpha-D-Glucose => alpha-D-Glucose 6-phosphate. ATP + alpha-D-Glucose <=> ADP + alpha-D-Glucose 6-phosphate (R01786, EC 2.7.1.2). Catalysed by glucokinase: Amico_0344.
2) alpha-D-Glucose 6-phosphate <=> D-Glucose 1-phosphate. D-Glucose 1-phosphate <=> alpha-D-Glucose 6-phosphate (R00959, EC 5.4.2.2). Catalysed by phosphomannomutase / phosphoglucomutase: Amico_0419.
3) D-Glucose 1-phosphate <=> UDP-glucose. UTP + D-Glucose 1-phosphate <=> Diphosphate + UDP-glucose (R00289, EC 2.7.7.9). Catalysed by UTP--glucose-1-phosphate uridylyltransferase: Amico_0740.

[Further reactions]
* D-Mannose 6-phosphate <=> D-Mannose 1-phosphate (R01818, EC 5.4.2.8). Catalysed by phosphomannomutase / phosphoglucomutase: Amico_0419.
* UDP-N-acetyl-alpha-D-glucosamine <=> UDP-N-acetyl-D-mannosamine (R00420, EC 5.1.3.14). Catalysed by UDP-N-acetylglucosamine 2-epimerase (non-hydrolysing): Amico_0880.
* alpha-D-Glucose 6-phosphate <=> beta-D-Fructose 6-phosphate (R02740, EC 5.3.1.9). Catalysed by glucose-6-phosphate isomerase: Amico_1366.
* alpha-D-Glucose 6-phosphate <=> D-Fructose 6-phosphate (R13199, EC 5.3.1.9). Catalysed by glucose-6-phosphate isomerase: Amico_1366.

[Other genes on the map]
* Amico_1726: nucleotide sugar dehydrogenase [K13015; EC 1.1.1.136]
* Amico_1727: oxidoreductase domain protein [K13020; EC 1.1.1.335]
* Amico_1720: UDP-N-acetylglucosamine 2-epimerase [K13019; EC 5.1.3.23]
* Amico_1359: NAD-dependent epimerase/dehydratase [K15856; EC 1.1.1.281]

Name of this pathway: Amino sugar and nucleotide sugar metabolism - Aminobacterium colombiense
KEGG pathway aco00520
Class: Metabolism > Glycan biosynthesis and metabolism

[Modules complete in this genome]
* UDP-Glc biosynthesis, Glc => UDP-Glc (M00549)
* UDP-GlcNAc biosynthesis, prokaryotes, Fru-6P => UDP-GlcNAc (M00909)
* UDP-MurNAc biosynthesis, Fru-6P => UDP-MurNAc (M00995)
